Organism: Shigella dysenteriae Sd197. Proteins placed by automatic annotation (unreviewed entries).

Sub-pathway: malonyl-CoA from acetyl-CoA
Step 1 of 1: biotin carboxylase (EC 6.3.4.14). Genes: accC (SDY_3433, Q32B82)
  N(6)-biotinyl-L-lysyl-[protein] + hydrogencarbonate + ATP = N(6)-carboxybiotinyl-L-lysyl-[protein] + ADP + phosphate + H(+) [RHEA:13501]

Pathway: malonyl-CoA biosynthesis (lipid metabolism) in Shigella dysenteriae Sd197.
